One subsystem of EMBL GEMs Vibrio gazogenes ATCC 43942, a genome-scale metabolic model of Vibrio gazogenes ATCC 43942: 5 reactions and 11 genes.
The model file names no subsystems; reactions are grouped by the subsystem or pathway that their identifiers have in BiGG, VMH, KEGG or MetaCyc, so a group may be only a fragment of its pathway.

1. Glutaminase, EC 6.3.5.5
   L-Glutamine + H2O -> L-Glutamate + Ammonium  (periplasm)
   Genes: WP_021020023.1 or WP_021021328.1

2. Glutamine synthetase, EC 6.3.1.2
   ATP + L-Glutamate + Ammonium -> ADP + L-Glutamine + H+ + Phosphate  (cytosol)
   Genes: WP_021021715.1

3. Glutaminase, EC 6.3.5.5
   L-Glutamine + H2O -> L-Glutamate + Ammonium  (cytosol)
   Genes: WP_027694118.1 or WP_088133071.1

4. Glutamate dehydrogenase  NAD, EC 1.4.1.4
   L-Glutamate + H2O + Nicotinamide adenine dinucleotide -> 2-Oxoglutarate + H+ + Nicotinamide adenine dinucleotide - reduced + Ammonium  (cytosol)
   Genes: WP_088132871.1 or WP_088132912.1

5. Glutamate synthase (NADPH), EC 1.4.1.13
   2-Oxoglutarate + L-Glutamine + H+ + Nicotinamide adenine dinucleotide phosphate - reduced -> 2 L-Glutamate + Nicotinamide adenine dinucleotide phosphate  (cytosol)
   Genes: (WP_088133525.1 and WP_088133526.1) or (WP_088133527.1 and WP_088133528.1)

Subsystem: Glutamate metabolism